# Aminoacyl-tRNA biosynthesis - Syngnathus scovelli (Gulf pipefish)
KEGG pathway sscv00970
Organism: Syngnathus scovelli (Gulf pipefish) (Eukaryotes > Animals > Fishes > other Teleostei)
Genes are placed on KEGG's reference pathway by orthology. The organism may not use every step.
Class: Genetic Information Processing > Translation

Reactions
- L-Tyrosine => L-Tyrosyl-tRNA(Tyr). ATP + L-Tyrosine + tRNA(Tyr) <=> AMP + Diphosphate + L-Tyrosyl-tRNA(Tyr) (R02918, EC 6.1.1.1). Catalysed by tyrosyl-tRNA synthetase: yars2 (125970902), yars1 (125986610).
- L-Alanine => L-Alanyl-tRNA. ATP + L-Alanine + tRNA(Ala) <=> AMP + Diphosphate + L-Alanyl-tRNA (R03038, EC 6.1.1.7). Catalysed by alanyl-tRNA synthetase: aars2 (125968485), aars1 (125970334).
- L-Arginine => L-Arginyl-tRNA(Arg). ATP + L-Arginine + tRNA(Arg) <=> AMP + Diphosphate + L-Arginyl-tRNA(Arg) (R03646, EC 6.1.1.19). Catalysed by arginyl-tRNA synthetase: rars1 (125981969), rars2 (125990269).
- L-Asparagine => L-Asparaginyl-tRNA(Asn). ATP + L-Asparagine + tRNA(Asn) <=> AMP + Diphosphate + L-Asparaginyl-tRNA(Asn) (R03648, EC 6.1.1.22). Catalysed by asparaginyl-tRNA synthetase: nars2 (125971799), nars1 (125979357).
- L-Asparaginyl-tRNA(Asn) => L-Aspartyl-tRNA(Asn). L-Asparaginyl-tRNA(Asn) + L-Glutamate + Orthophosphate + ADP <=> L-Aspartyl-tRNA(Asn) + L-Glutamine + ATP + H2O (R04212, EC 6.3.5.6). Catalysed by aspartyl-tRNA(Asn)/glutamyl-tRNA(Gln) amidotransferase subunit A: qrsl1 (125980887); aspartyl-tRNA(Asn)/glutamyl-tRNA(Gln) amidotransferase subunit B: gatb (125968808); aspartyl-tRNA(Asn)/glutamyl-tRNA(Gln) amidotransferase subunit C: gatc (125993713).
- L-Cysteine => L-Cysteinyl-tRNA(Cys). ATP + L-Cysteine + tRNA(Cys) <=> AMP + Diphosphate + L-Cysteinyl-tRNA(Cys) (R03650, EC 6.1.1.16). Catalysed by cysteinyl-tRNA synthetase: 125967218, cars2 (125989313).
- L-Glutamine => Glutaminyl-tRNA. ATP + L-Glutamine + tRNA(Gln) <=> AMP + Diphosphate + Glutaminyl-tRNA (R03652, EC 6.1.1.18). Catalysed by glutaminyl-tRNA synthetase: qars1 (125988448).
- Glutaminyl-tRNA => L-Glutamyl-tRNA(Gln). Glutaminyl-tRNA + L-Glutamate + Orthophosphate + ADP <=> L-Glutamyl-tRNA(Gln) + L-Glutamine + ATP + H2O (R03905, EC 6.3.5.7). Catalysed by aspartyl-tRNA(Asn)/glutamyl-tRNA(Gln) amidotransferase subunit A: qrsl1; aspartyl-tRNA(Asn)/glutamyl-tRNA(Gln) amidotransferase subunit B: gatb; aspartyl-tRNA(Asn)/glutamyl-tRNA(Gln) amidotransferase subunit C: gatc.
- Glycine => Glycyl-tRNA(Gly). ATP + Glycine + tRNA(Gly) <=> AMP + Diphosphate + Glycyl-tRNA(Gly) (R03654, EC 6.1.1.14). Catalysed by glycyl-tRNA synthetase: 125986080, 125986081.
- L-Histidine => L-Histidyl-tRNA(His). ATP + L-Histidine + tRNA(His) <=> AMP + Diphosphate + L-Histidyl-tRNA(His) (R03655, EC 6.1.1.21). Catalysed by histidyl-tRNA synthetase: hars (125980825).
- L-Isoleucine => L-Isoleucyl-tRNA(Ile). ATP + L-Isoleucine + tRNA(Ile) <=> AMP + Diphosphate + L-Isoleucyl-tRNA(Ile) (R03656, EC 6.1.1.5). Catalysed by isoleucyl-tRNA synthetase: iars1 (125977742), iars2 (125980885).
- L-Leucine => L-Leucyl-tRNA. ATP + L-Leucine + tRNA(Leu) <=> AMP + Diphosphate + L-Leucyl-tRNA (R03657, EC 6.1.1.4). Catalysed by leucyl-tRNA synthetase: lars2 (125975052), 125982745.
- L-Lysine => L-Lysyl-tRNA. ATP + L-Lysine + tRNA(Lys) <=> AMP + Diphosphate + L-Lysyl-tRNA (R03658, EC 6.1.1.6). Catalysed by lysyl-tRNA synthetase, class II: kars1 (125966810).
- L-Methionine => L-Methionyl-tRNA. ATP + L-Methionine + tRNA(Met) <=> AMP + Diphosphate + L-Methionyl-tRNA (R03659, EC 6.1.1.10). Catalysed by methionyl-tRNA synthetase: mars1 (125977861), mars2 (125986559).
- L-Methionyl-tRNA + 10-Formyltetrahydrofolate <=> Tetrahydrofolate + N-Formylmethionyl-tRNA (R03940, EC 2.1.2.9). Catalysed by methionyl-tRNA formyltransferase: mtfmt (125966994).
- L-Phenylalanine => L-Phenylalanyl-tRNA(Phe). ATP + L-Phenylalanine + tRNA(Phe) <=> AMP + Diphosphate + L-Phenylalanyl-tRNA(Phe) (R03660, EC 6.1.1.20). Catalysed by phenylalanyl-tRNA synthetase alpha chain: farsa (125983562), fars2 (125985711); phenylalanyl-tRNA synthetase beta chain: farsb (125971771).
- L-Proline => L-Prolyl-tRNA(Pro). ATP + L-Proline + tRNA(Pro) <=> AMP + Diphosphate + L-Prolyl-tRNA(Pro) (R03661, EC 6.1.1.15). Catalysed by prolyl-tRNA synthetase: pars2 (125966214); bifunctional glutamyl/prolyl-tRNA synthetase: eprs1 (125966665).
- L-Serine => L-Seryl-tRNA(Ser). ATP + L-Serine + tRNA(Ser) <=> AMP + Diphosphate + L-Seryl-tRNA(Ser) (R03662, EC 6.1.1.11). Catalysed by seryl-tRNA synthetase: sars2 (125971756), sars1 (125988201).
- L-Threonine => L-Threonyl-tRNA(Thr). ATP + L-Threonine + tRNA(Thr) <=> AMP + Diphosphate + L-Threonyl-tRNA(Thr) (R03663, EC 6.1.1.3). Catalysed by threonyl-tRNA synthetase: tars3 (125967722), tars1 (125993594).
- L-Tryptophan => L-Tryptophanyl-tRNA(Trp). ATP + L-Tryptophan + tRNA(Trp) <=> AMP + Diphosphate + L-Tryptophanyl-tRNA(Trp) (R03664, EC 6.1.1.2). Catalysed by tryptophanyl-tRNA synthetase: wars2 (125974213), wars1 (125980457).
- L-Valine => L-Valyl-tRNA(Val). ATP + L-Valine + tRNA(Val) <=> AMP + Diphosphate + L-Valyl-tRNA(Val) (R03665, EC 6.1.1.9). Catalysed by valyl-tRNA synthetase: vars1 (125975636), vars2 (125986673).
- L-Aspartate => L-Aspartyl-tRNA(Asp). tRNA(Asp) + L-Aspartate + ATP <=> L-Aspartyl-tRNA(Asp) + Diphosphate + AMP (R05577, EC 6.1.1.12). Catalysed by aspartyl-tRNA synthetase: dars2 (125984905); aspartyl-tRNA synthetase: dars1 (125973185).
- L-Glutamate => L-Glutamyl-tRNA(Glu). tRNA(Glu) + L-Glutamate + ATP <=> L-Glutamyl-tRNA(Glu) + Diphosphate + AMP (R05578, EC 6.1.1.17). Catalysed by glutamyl-tRNA synthetase: ears2 (125969133); bifunctional glutamyl/prolyl-tRNA synthetase: eprs1.
- L-Serine => L-Seryl-tRNA(Sec). ATP + L-Serine + tRNA(Sec) <=> AMP + Diphosphate + L-Seryl-tRNA(Sec) (R08218, EC 6.1.1.11). Catalysed by seryl-tRNA synthetase: sars2, sars1.
- L-Seryl-tRNA(Sec) => O-Phosphoseryl-tRNA(Sec). L-Seryl-tRNA(Sec) + ATP <=> O-Phosphoseryl-tRNA(Sec) + ADP (R08223, EC 2.7.1.164). Catalysed by O-phosphoseryl-tRNA(Sec) kinase: pstk (125990962).
- O-Phosphoseryl-tRNA(Sec) => L-Selenocysteinyl-tRNA(Sec). O-Phosphoseryl-tRNA(Sec) + Selenophosphoric acid + H2O <=> L-Selenocysteinyl-tRNA(Sec) + 2 Orthophosphate (R08224, EC 2.9.1.2). Catalysed by O-phospho-L-seryl-tRNASec:L-selenocysteinyl-tRNA synthase: sepsecs (125978433).
